L-histidine degradation into L-glutamate in Brucella gallinifaecis

Class: Amino-acid degradation. Proteins placed by automatic annotation (unreviewed entries).

Sub-pathway: N-formimidoyl-L-glutamate from L-histidine
Step 1 of 3: histidine ammonia-lyase (EC 4.3.1.3). Genes: hutH (FHY56_02860, A0A502BPK7)
  L-histidine = trans-urocanate + NH4(+) [RHEA:21232]
Step 2 of 3: urocanate hydratase (EC 4.2.1.49). Genes: hutU (FHY56_02850, A0A502BRL5)
  4-imidazolone-5-propanoate = trans-urocanate + H2O [RHEA:13101]
Step 3 of 3: imidazolonepropionase (EC 3.5.2.7). Genes: hutI (FHY56_02865, A0A502BU21)
  4-imidazolone-5-propanoate + H2O = N-formimidoyl-L-glutamate [RHEA:23660]
